Selenocompound metabolism - Dreissena polymorpha (zebra mussel)
KEGG pathway dpol00450
Organism: Dreissena polymorpha (zebra mussel) (Eukaryotes > Animals > other Protostomes > Mollusks)
Derived from the reference map by orthology, which does not show that the pathway is active here.
Class: Metabolism > Metabolism of other amino acids

Reactions
* L-Selenocysteine => L-Alanine + Hydrogen selenide. L-Selenocysteine + Reduced acceptor <=> Hydrogen selenide + L-Alanine + Acceptor (R03599, EC 4.4.1.16). Catalysed by selenocysteine lyase: 127862644.
* Hydrogen selenide => Selenophosphoric acid. ATP + Hydrogen selenide + H2O <=> AMP + Selenophosphoric acid + Orthophosphate (R03595, EC 2.7.9.3). Catalysed by selenide, water dikinase: 127881655.
* O-Phosphoseryl-tRNA(Sec) + Selenophosphoric acid => L-Selenocysteinyl-tRNA(Sec). O-Phosphoseryl-tRNA(Sec) + Selenophosphoric acid + H2O <=> L-Selenocysteinyl-tRNA(Sec) + 2 Orthophosphate (R08224, EC 2.9.1.2). Catalysed by O-phospho-L-seryl-tRNASec:L-selenocysteinyl-tRNA synthase: 127858424.
* Selenate => Adenylyl selenate. ATP + Selenate <=> Diphosphate + Adenylyl selenate (R04929, EC 2.7.7.4). Catalysed by 3'-phosphoadenosine 5'-phosphosulfate synthase: 127866743.
* Se-Methyl-L-selenocysteine => Methaneselenol. Se-Methyl-L-selenocysteine + H2O <=> Pyruvate + Ammonia + Methaneselenol (R09366, EC 4.4.1.1, 4.4.1.13). Catalysed by kynurenine---oxoglutarate transaminase / cysteine-S-conjugate beta-lyase / glutamine---phenylpyruvate transaminase: 127839043; cystathionine gamma-lyase: 127844808.
* Se-Methyl-L-selenocysteine => Methylselenopyruvate. Se-Methyl-L-selenocysteine + 4-Methylthio-2-oxobutanoic acid <=> Methylselenopyruvate + L-Methionine (R09373, EC 2.6.1.-). Catalysed by kynurenine---oxoglutarate transaminase / cysteine-S-conjugate beta-lyase / glutamine---phenylpyruvate transaminase: 127839043.
* L-Selenocystathionine => Selenohomocysteine. L-Selenocystathionine + H2O <=> Selenohomocysteine + Ammonia + Pyruvate (R04941, EC 4.4.1.13). Catalysed by kynurenine---oxoglutarate transaminase / cysteine-S-conjugate beta-lyase / glutamine---phenylpyruvate transaminase: 127839043.
* Selenohomocysteine => L-Selenomethionine. Selenohomocysteine + 5-Methyltetrahydropteroyltri-L-glutamate <=> L-Selenomethionine + Tetrahydropteroyltri-L-glutamate (R09365, EC 2.1.1.13). Catalysed by 5-methyltetrahydrofolate--homocysteine methyltransferase: 127875446.
* L-Selenomethionine => Methaneselenol. L-Selenomethionine + H2O <=> Methaneselenol + Ammonia + 2-Oxobutanoate (R04770, EC 4.4.1.1). Catalysed by cystathionine gamma-lyase: 127844808.
* L-Selenomethionine => Selenomethionyl-tRNA(Met). ATP + L-Selenomethionine + tRNA(Met) <=> AMP + Diphosphate + Selenomethionyl-tRNA(Met) (R04773, EC 6.1.1.10). Catalysed by methionyl-tRNA synthetase: 127863386, 127863414, 127844629, 127846667, 127836593.
* Selenite => Hydrogen selenide. Hydrogen selenide + 3 NADP+ + 3 H2O <=> Selenite + 3 NADPH + 5 H+ (R03596, EC 1.8.1.9). Catalysed by thioredoxin reductase (NADPH): 127832467.
* Methylselenic acid => Methaneselenol. 2 NADPH + 2 H+ + Methylselenic acid <=> 2 NADP+ + 2 H2O + Methaneselenol (R09372, EC 1.8.1.9). Catalysed by thioredoxin reductase (NADPH): 127832467.
